# HL.SW.v1.0.G007082 targets

Organism: Humulus lupulus
Source: PlantRegMap
Method: promoter scan with the factor's binding motif, no further support

Genes with the motif in their promoter (264):
HL.SW.v1.0.G002756, HL.SW.v1.0.G004817, HL.SW.v1.0.G021058, HL.SW.v1.0.G029864, HL.SW.v1.0.G042885, HL.SW.v1.0.G012973, HL.SW.v1.0.G026344, HL.SW.v1.0.G014143, HL.SW.v1.0.G011576, HL.SW.v1.0.G012023, HL.SW.v1.0.G034163, HL.SW.v1.0.G027579, HL.SW.v1.0.G021886, HL.SW.v1.0.G024203, HL.SW.v1.0.G019869, HL.SW.v1.0.G030726, HL.SW.v1.0.G024176, HL.SW.v1.0.G030957, HL.SW.v1.0.G019398, HL.SW.v1.0.G001557, HL.SW.v1.0.G010903, HL.SW.v1.0.G024154, HL.SW.v1.0.G010145, HL.SW.v1.0.G027184, HL.SW.v1.0.G026740,
HL.SW.v1.0.G010054, HL.SW.v1.0.G026645, HL.SW.v1.0.G011834, HL.SW.v1.0.G027730, HL.SW.v1.0.G041904, HL.SW.v1.0.G005225, HL.SW.v1.0.G021032, HL.SW.v1.0.G033136, HL.SW.v1.0.G024999, HL.SW.v1.0.G009022, HL.SW.v1.0.G007251, HL.SW.v1.0.G026706, HL.SW.v1.0.G001466, HL.SW.v1.0.G007196, HL.SW.v1.0.G012395, HL.SW.v1.0.G007590, HL.SW.v1.0.G014899, HL.SW.v1.0.G029415, HL.SW.v1.0.G032816, HL.SW.v1.0.G003891, HL.SW.v1.0.G004232, HL.SW.v1.0.G000819, HL.SW.v1.0.G042530, HL.SW.v1.0.G027274, HL.SW.v1.0.G017665,
HL.SW.v1.0.G023613, HL.SW.v1.0.G004192, HL.SW.v1.0.G032338, HL.SW.v1.0.G002426, HL.SW.v1.0.G000360, HL.SW.v1.0.G018929, HL.SW.v1.0.G043890, HL.SW.v1.0.G033330, HL.SW.v1.0.G002470, HL.SW.v1.0.G028715, HL.SW.v1.0.G000178, HL.SW.v1.0.G027455, HL.SW.v1.0.G010657, HL.SW.v1.0.G020099, HL.SW.v1.0.G015078, HL.SW.v1.0.G002430, HL.SW.v1.0.G013039, HL.SW.v1.0.G044491, HL.SW.v1.0.G034297, HL.SW.v1.0.G011130, HL.SW.v1.0.G041460, HL.SW.v1.0.G023129, HL.SW.v1.0.G030642, HL.SW.v1.0.G027531, HL.SW.v1.0.G018285,
HL.SW.v1.0.G021647, HL.SW.v1.0.G017390, HL.SW.v1.0.G004003, HL.SW.v1.0.G018559, HL.SW.v1.0.G037117, HL.SW.v1.0.G033404, HL.SW.v1.0.G042219, HL.SW.v1.0.G041436, HL.SW.v1.0.G022654, HL.SW.v1.0.G002277, HL.SW.v1.0.G025830, HL.SW.v1.0.G039075, HL.SW.v1.0.G021823, HL.SW.v1.0.G042524, HL.SW.v1.0.G023049, HL.SW.v1.0.G032084, HL.SW.v1.0.G009363, HL.SW.v1.0.G007963, HL.SW.v1.0.G019625, HL.SW.v1.0.G003542, HL.SW.v1.0.G042822, HL.SW.v1.0.G000704, HL.SW.v1.0.G013078, HL.SW.v1.0.G033131, HL.SW.v1.0.G028554,
HL.SW.v1.0.G043792, HL.SW.v1.0.G009165, HL.SW.v1.0.G040941, HL.SW.v1.0.G024703, HL.SW.v1.0.G041283, HL.SW.v1.0.G030070, HL.SW.v1.0.G035343, HL.SW.v1.0.G023128, HL.SW.v1.0.G040168, HL.SW.v1.0.G041083, HL.SW.v1.0.G027160, HL.SW.v1.0.G003009, HL.SW.v1.0.G023087, HL.SW.v1.0.G000944, HL.SW.v1.0.G007584, HL.SW.v1.0.G007330, HL.SW.v1.0.G040072, HL.SW.v1.0.G046378, HL.SW.v1.0.G014533, HL.SW.v1.0.G037289, HL.SW.v1.0.G042302, HL.SW.v1.0.G009137, HL.SW.v1.0.G023022, HL.SW.v1.0.G013102, HL.SW.v1.0.G009403,
HL.SW.v1.0.G028010, HL.SW.v1.0.G029781, HL.SW.v1.0.G040925, HL.SW.v1.0.G005032, HL.SW.v1.0.G012246, HL.SW.v1.0.G030111, HL.SW.v1.0.G014060, HL.SW.v1.0.G009368, HL.SW.v1.0.G038028, HL.SW.v1.0.G039020, HL.SW.v1.0.G041380, HL.SW.v1.0.G018728, HL.SW.v1.0.G013788, HL.SW.v1.0.G006604, HL.SW.v1.0.G003890, HL.SW.v1.0.G016044, HL.SW.v1.0.G011692, HL.SW.v1.0.G037119, HL.SW.v1.0.G043074, HL.SW.v1.0.G039959, HL.SW.v1.0.G025444, HL.SW.v1.0.G001195, HL.SW.v1.0.G023842, HL.SW.v1.0.G030727, HL.SW.v1.0.G020432,
HL.SW.v1.0.G027294, HL.SW.v1.0.G043094, HL.SW.v1.0.G010822, HL.SW.v1.0.G032060, HL.SW.v1.0.G001674, HL.SW.v1.0.G037478, HL.SW.v1.0.G033386, HL.SW.v1.0.G026915, HL.SW.v1.0.G025136, HL.SW.v1.0.G003093, HL.SW.v1.0.G040230, HL.SW.v1.0.G029896, HL.SW.v1.0.G023920, HL.SW.v1.0.G011481, HL.SW.v1.0.G003096, HL.SW.v1.0.G038928, HL.SW.v1.0.G042772, HL.SW.v1.0.G042664, HL.SW.v1.0.G024247, HL.SW.v1.0.G027971, HL.SW.v1.0.G003812, HL.SW.v1.0.G003460, HL.SW.v1.0.G013211, HL.SW.v1.0.G010773, HL.SW.v1.0.G017847,
HL.SW.v1.0.G042140, HL.SW.v1.0.G011581, HL.SW.v1.0.G002187, HL.SW.v1.0.G011067, HL.SW.v1.0.G031451, HL.SW.v1.0.G029845, HL.SW.v1.0.G036665, HL.SW.v1.0.G027089, HL.SW.v1.0.G036357, HL.SW.v1.0.G006266, HL.SW.v1.0.G040172, HL.SW.v1.0.G018740, HL.SW.v1.0.G041655, HL.SW.v1.0.G014168, HL.SW.v1.0.G017185, HL.SW.v1.0.G010322, HL.SW.v1.0.G038858, HL.SW.v1.0.G038194, HL.SW.v1.0.G029038, HL.SW.v1.0.G038553, HL.SW.v1.0.G036899, HL.SW.v1.0.G001630, HL.SW.v1.0.G032937, HL.SW.v1.0.G014688, HL.SW.v1.0.G010504,
HL.SW.v1.0.G005803, HL.SW.v1.0.G038577, HL.SW.v1.0.G035344, HL.SW.v1.0.G004555, HL.SW.v1.0.G035316, HL.SW.v1.0.G014958, HL.SW.v1.0.G009816, HL.SW.v1.0.G005919, HL.SW.v1.0.G030127, HL.SW.v1.0.G041028, HL.SW.v1.0.G037642, HL.SW.v1.0.G030208, HL.SW.v1.0.G030622, HL.SW.v1.0.G005728, HL.SW.v1.0.G041069, HL.SW.v1.0.G022519, HL.SW.v1.0.G041935, HL.SW.v1.0.G037935, HL.SW.v1.0.G008372, HL.SW.v1.0.G046735, HL.SW.v1.0.G044616, HL.SW.v1.0.G025146, HL.SW.v1.0.G045240, HL.SW.v1.0.G035432, HL.SW.v1.0.G017818,
HL.SW.v1.0.G015308, HL.SW.v1.0.G038322, HL.SW.v1.0.G031380, HL.SW.v1.0.G045998, HL.SW.v1.0.G038888, HL.SW.v1.0.G023118, HL.SW.v1.0.G020256, HL.SW.v1.0.G002176, HL.SW.v1.0.G018300, HL.SW.v1.0.G000295, HL.SW.v1.0.G013680, HL.SW.v1.0.G017335, HL.SW.v1.0.G009636, HL.SW.v1.0.G025311, HL.SW.v1.0.G008355, HL.SW.v1.0.G008981, HL.SW.v1.0.G035029, HL.SW.v1.0.G028862, HL.SW.v1.0.G037023, HL.SW.v1.0.G034120, HL.SW.v1.0.G038391, HL.SW.v1.0.G003767, HL.SW.v1.0.G035659, HL.SW.v1.0.G038151, HL.SW.v1.0.G044165,
HL.SW.v1.0.G003652, HL.SW.v1.0.G027507, HL.SW.v1.0.G034677, HL.SW.v1.0.G024250, HL.SW.v1.0.G041946, HL.SW.v1.0.G021563, HL.SW.v1.0.G027281, HL.SW.v1.0.G027662, HL.SW.v1.0.G031978, HL.SW.v1.0.G039692, HL.SW.v1.0.G002498, HL.SW.v1.0.G009424, HL.SW.v1.0.G031370, HL.SW.v1.0.G030071
